AGORA2 Cloacibacterium normanense DSM 15886: Nucleotide salvage pathway
Organism: Cloacibacterium normanense DSM 15886
4 reactions and 3 genes.

reaction | equation | compartment | EC | gene rule | PMID
Adenine Phosphoribosyltransferase | Adenine + 5-Phospho-alpha-D-ribose 1-diphosphate → AMP + Diphosphate | cytosol | 2.4.2.7, 2.4.2.8 | BLT24_RS05585 | -
Guanine Phosphoribosyltransferase | Guanine + 5-Phospho-alpha-D-ribose 1-diphosphate → GMP + Diphosphate | cytosol | 2.4.2.22, 2.4.2.7, 2.4.2.8 | BLT24_RS08875 | -
Hypoxanthine Phosphoribosyltransferase (Hypoxanthine) | Hypoxanthine + 5-Phospho-alpha-D-ribose 1-diphosphate → IMP + Diphosphate | cytosol | 2.4.2.8 | BLT24_RS08875 | -
uracil phosphoribosyltransferase | 5-Phospho-alpha-D-ribose 1-diphosphate + uracil → Diphosphate + UMP | cytosol | 2.4.2.9 | unknown gene and BLT24_RS08080 | -

Genes: BLT24_RS05585, BLT24_RS08875, BLT24_RS08080